# SapurV1A.1835s0040 targets

Organism: Salix purpurea
Source: PlantRegMap
Method: promoter motif matches that lie in conserved elements or pass the FunTFBS conservation filter

Targets with a functional binding site (FunTFBS) (16):
SapurV1A.0875s0010 SapurV1A.1596s0050 SapurV1A.1730s0060 SapurV1A.0031s0190 SapurV1A.0390s0240 SapurV1A.0161s0040 SapurV1A.1155s0050 SapurV1A.1182s0010 SapurV1A.1188s0020 SapurV1A.0007s0910 SapurV1A.0360s0250 SapurV1A.0161s0130 SapurV1A.0163s0470 SapurV1A.0025s0020 SapurV1A.0073s0040 SapurV1A.0195s0330

Targets with a motif in a conserved element (100):
SapurV1A.0006s0500, SapurV1A.0009s0880, SapurV1A.0010s0820, SapurV1A.0010s0920, SapurV1A.0015s0100, SapurV1A.0021s0430, SapurV1A.0021s0990, SapurV1A.0023s0310, SapurV1A.0025s0760, SapurV1A.0029s0440, SapurV1A.0030s0250, SapurV1A.0033s0420, SapurV1A.0033s0430, SapurV1A.0038s0180, SapurV1A.0038s0480, SapurV1A.0051s0030, SapurV1A.0055s0170, SapurV1A.0057s0420, SapurV1A.0066s0540, SapurV1A.0086s0150, SapurV1A.0090s0790, SapurV1A.0095s0630, SapurV1A.0102s0100, SapurV1A.0105s0260, SapurV1A.0108s0330,
SapurV1A.0109s0020, SapurV1A.0113s0310, SapurV1A.0115s0210, SapurV1A.0117s0350, SapurV1A.0133s0170, SapurV1A.0143s0250, SapurV1A.0166s0470, SapurV1A.0178s0150, SapurV1A.0186s0390, SapurV1A.0195s0080, SapurV1A.0196s0400, SapurV1A.0218s0370, SapurV1A.0226s0290, SapurV1A.0227s0170, SapurV1A.0230s0070, SapurV1A.0230s0100, SapurV1A.0230s0290, SapurV1A.0232s0150, SapurV1A.0233s0050, SapurV1A.0234s0210, SapurV1A.0256s0160, SapurV1A.0281s0320, SapurV1A.0309s0290, SapurV1A.0368s0330, SapurV1A.0405s0010,
SapurV1A.0405s0060, SapurV1A.0407s0010, SapurV1A.0420s0320, SapurV1A.0422s0150, SapurV1A.0423s0010, SapurV1A.0429s0180, SapurV1A.0434s0030, SapurV1A.0460s0040, SapurV1A.0474s0260, SapurV1A.0476s0090, SapurV1A.0484s0090, SapurV1A.0515s0060, SapurV1A.0536s0060, SapurV1A.0542s0040, SapurV1A.0578s0110, SapurV1A.0586s0100, SapurV1A.0621s0130, SapurV1A.0621s0140, SapurV1A.0650s0150, SapurV1A.0661s0150, SapurV1A.0662s0040, SapurV1A.0670s0200, SapurV1A.0762s0090, SapurV1A.0775s0190, SapurV1A.0816s0130,
SapurV1A.0836s0010, SapurV1A.0971s0180, SapurV1A.0988s0050, SapurV1A.1043s0100, SapurV1A.1064s0010, SapurV1A.1083s0080, SapurV1A.1302s0010, SapurV1A.1319s0050, SapurV1A.1334s0070, SapurV1A.1394s0060, SapurV1A.1428s0060, SapurV1A.1442s0020, SapurV1A.1442s0030, SapurV1A.1460s0100, SapurV1A.1480s0040, SapurV1A.1801s0030, SapurV1A.1813s0030, SapurV1A.1888s0020, SapurV1A.1977s0010, SapurV1A.2123s0040, SapurV1A.2264s0010, SapurV1A.2317s0030, SapurV1A.2723s0010, SapurV1A.3924s0010, SapurV1A.4033s0010
